Terpenoid backbone biosynthesis in unclassified Clostridiales 2 (metagenomic species pangenome msp_1069)
Subsystem of Gut microbiome atlas model msp_1069, a genome-scale metabolic model of unclassified Clostridiales 2 (metagenomic species pangenome msp_1069). It holds 14 reactions.
The model file names no subsystems; reactions are grouped by the subsystem or pathway that their identifiers have in BiGG, VMH, KEGG or MetaCyc, so a group may be only a fragment of its pathway.

1. (R)-Mevalonate:NAD+ oxidoreductase (CoA-acetylating) (rxn01500), EC 1.1.1.88
   2 NAD + CoA + Mevalonic acid <-> 2 NADH + 2 H+ + HMG-CoA  (cytosol)

2. ATP:(R)-5-phosphomevalonate phosphotransferase (rxn02322), EC 2.7.4.2
   ATP + 5-phosphomevalonate <-> ADP + 5-diphosphomevalonate  (cytosol)

3. ATP:(R)-5-diphosphomevalonate carboxy-lyase (dehydrating) (rxn00829), EC 4.1.1.33
   ATP + 5-diphosphomevalonate -> ADP + Phosphate + CO2 + Isopentenyldiphosphate  (cytosol)

4. Isopentenyl-diphosphate delta3-delta2-isomerase (rxn00830), EC 5.3.3.2
   Isopentenyldiphosphate <-> DMAPP  (cytosol)

5. Dimethylallyl-diphosphate:isopentenyl-diphosphate (rxn01213), EC 2.5.1.1, 2.5.1.10, 2.5.1.29
   Isopentenyldiphosphate + DMAPP -> PPi + Geranyldiphosphate  (cytosol)

6. Geranyl-diphosphate:isopentenyl-diphosphate geranyltrans-transferase (rxn01466), EC 2.5.1.1, 2.5.1.10, 2.5.1.29
   Isopentenyldiphosphate + Geranyldiphosphate -> PPi + Farnesyldiphosphate  (cytosol)

7. trans,trans-Farnesyl-diphosphate:isopentenyl-diphosphate (rxn01486), EC 2.5.1.29
   Isopentenyldiphosphate + Farnesyldiphosphate -> PPi + Geranylgeranyl diphosphate  (cytosol)

8. Hexaprenyl-pyrophosphate-synthase (rxn13477), EC 2.5.1.83
   3 Isopentenyldiphosphate + Farnesyldiphosphate -> 3 PPi + all-trans-Hexaprenyl diphosphate  (cytosol)

9. di-trans,poly-cis-Decaprenyl-diphosphate:isopentenyl-diphosphate (rxn04308), EC 2.5.1.31
   7 Isopentenyldiphosphate + trans,trans,cis-Geranylgeranyl diphosphate -> 7 PPi + Bactoprenyl diphosphate  (cytosol)

10. CTP: 2-C-Methyl-D-erythritol 4-phosphate cytidylyltransferase (rxn03907), EC 2.7.7.60
   CTP + 2-C-methyl-D-erythritol4-phosphate <-> PPi + 4--cytidine5-diphospho-2-C-methyl-D-erythritol  (cytosol)

11. ATP: 4-(Cytidine 5'-diphospho)-2-C-methyl-D-erythritol (rxn03908), EC 2.7.1.148
   ATP + 4--cytidine5-diphospho-2-C-methyl-D-erythritol <-> ADP + 2-phospho-4--cytidine5-diphospho-2-C-methyl-D-erythritol  (cytosol)

12. (E)-4-hydroxy-3-methylbut-2-en-1-yl-diphosphate:oxidized ferredoxinoxidoreductase (hydrating) (rxn14070), EC 1.17.7.1
   2-C-methyl-D-erythritol2-4-cyclodiphosphate + 2 Reducedferredoxin <-> H2O + 1-Hydroxy-2-methyl-2-butenyl 4-diphosphate + 2 Oxidizedferredoxin  (cytosol)

13. isopentenyl-diphosphate:NAD(P)+ oxidoreductase (rxn04113), EC 1.17.1.2
   NADPH + H+ + 1-Hydroxy-2-methyl-2-butenyl 4-diphosphate -> H2O + NADP + Isopentenyldiphosphate  (cytosol)

14. 1-hydroxy-2-methyl-2-(E)-butenyl 4-diphosphate reductase (dmpp) (rxn08352), EC 1.17.1.2
   NADH + H+ + 1-Hydroxy-2-methyl-2-butenyl 4-diphosphate -> H2O + NAD + DMAPP  (cytosol)